Organism: Capnocytophaga endodontalis. Proteins placed by automatic annotation (unreviewed entries).

Sub-pathway: 5-aminolevulinate from L-glutamyl-tRNA(Glu)
Step 1 of 2: glutamyl-tRNA reductase (EC 1.2.1.70). Genes: hemA (CBG49_13650, A0A1Z4BS31)
  (S)-4-amino-5-oxopentanoate + tRNA(Glu) + NADP(+) = L-glutamyl-tRNA(Glu) + NADPH + H(+) [RHEA:12344]
Step 2 of 2: glutamate-1-semialdehyde 2,1-aminomutase (EC 5.4.3.8). Genes: hemL (CBG49_01775, A0A1Z4BKX1)
  (S)-4-amino-5-oxopentanoate = 5-aminolevulinate [RHEA:14265]

Sub-pathway: coproporphyrinogen-III from 5-aminolevulinate
Step 1 of 4: porphobilinogen synthase (EC 4.2.1.24). Genes: CBG49_04815 (A0A1Z4BMI7)
  2 5-aminolevulinate = porphobilinogen + 2 H2O + H(+) [RHEA:24064]
Step 4 of 4: uroporphyrinogen decarboxylase (EC 4.1.1.37). Genes: hemE (CBG49_08540, A0A1Z4BPA3)
  uroporphyrinogen III + 4 H(+) = coproporphyrinogen III + 4 CO2 [RHEA:19865]

Sub-pathway: protoporphyrinogen-IX from coproporphyrinogen-III (AdoMet route)
Step 1 of 1: coproporphyrinogen dehydrogenase (EC 1.3.98.3). Genes: hemN (CBG49_10190, A0A1Z4BQ21)
  coproporphyrinogen III + 2 S-adenosyl-L-methionine = protoporphyrinogen IX + 2 5'-deoxyadenosine + 2 L-methionine + 2 CO2 [RHEA:15425]

Sub-pathway: protoporphyrin-IX from protoporphyrinogen-IX
Step 1 of 1. Genes: CBG49_04875 (A0A1Z4BMJ3)
  protoporphyrinogen IX + 3 A = protoporphyrin IX + 3 AH2 [RHEA:62000]

Pathway: protoporphyrin-IX biosynthesis (porphyrin-containing compound metabolism) in Capnocytophaga endodontalis.
